ecMitoYeast_batch_w_carriers (mitoYeast-GEM): Reactions with no subsystem (part 10 of 34)
Organism: Saccharomyces cerevisiae S288C
4794 reactions and 1182 genes.

- 30.48 ATP [mitochondrion] + 30.48 H2O [mitochondrion] + 2.7 PMF [mitochondrial intermembrane space] + apo_prot_P19414 [cytoplasm] + 0.0047081 holo_prot_P40051 [mitochondrion] + 0.0047081 holo_prot_P10507 [mitochondrion] + 0.0047081 holo_prot_P11914 [mitochondrion] + 0.0119136 holo_prot_P0CS90 [mitochondrion] + 0.0238272 holo_prot_P38523 [mitochondrion] + 0.0119136 holo_prot_P42949 [mitochondrion] + 0.0119136 holo_prot_Q01852 [mitochondrion] + 0.0119136 holo_prot_Q07914 [mitochondrion] + 0.0119136 holo_prot_P32897 [mitochondrial membrane] + 0.0119136 holo_prot_P39515 [mitochondrial membrane] + 0.0119136 holo_prot_P53220 [mitochondrial membrane] + 0.0119136 holo_prot_Q02776 [mitochondrial membrane] + 0.00497222 holo_prot_P07213 [mitochondrial outer membrane] + 0.00994444 holo_prot_P23644 [mitochondrial outer membrane] + 0.00994444 holo_prot_P33448 [mitochondrial outer membrane] + 0.00497222 holo_prot_P35180 [mitochondrial outer membrane] + 0.00994444 holo_prot_P49334 [mitochondrial outer membrane] + 0.00994444 holo_prot_P53507 [mitochondrial outer membrane] + 0.00994444 holo_prot_P80967 [mitochondrial outer membrane] -> 30.48 ADP [mitochondrion] + 30.48 H+ [mitochondrion] + 30.48 phosphate [mitochondrion] + 2.7 PMF [mitochondrion] + apo_prot_P19414 [mitochondrion] + prot_presequence [mitochondrion]. apo_prot_P19414 translocation, encoded by TOM5 [YPR133W-A] and TOM6 [YOR045W] and TOM7 [YNL070W] and TOM20 [YGR082W] and TOM22 [YNL131W] and TOM40 [YMR203W] and TOM70 [YNL121C] and TIM17 [YJL143W] and TIM21 [YGR033C] and TIM23 [YNR017W] and TIM50 [YPL063W] and TIM44 [YIL022W] and PAM16 [YJL104W] and PAM18 [YLR008C] and SSC1 [YJR045C] and MGE1 [YOR232W] and MAS1 [YLR163C] and MAS2 [YHR024C] and ICP55 [YER078C] and ACO1 [YLR304C].
- 0.84 ATP [mitochondrion] + 0.84 H2O [mitochondrion] + 6.3 PMF [mitochondrial intermembrane space] + holo_prot_P19516 [cytoplasm] + 0.0047081 holo_prot_P40051 [mitochondrion] + 0.0047081 holo_prot_P10507 [mitochondrion] + 0.0047081 holo_prot_P11914 [mitochondrion] + 0.00994444 holo_prot_P39952 [mitochondrial membrane] + 0.0119136 holo_prot_P32897 [mitochondrial membrane] + 0.0119136 holo_prot_P39515 [mitochondrial membrane] + 0.0119136 holo_prot_P53220 [mitochondrial membrane] + 0.0119136 holo_prot_Q02776 [mitochondrial membrane] + 0.00497222 holo_prot_P07213 [mitochondrial outer membrane] + 0.00994444 holo_prot_P23644 [mitochondrial outer membrane] + 0.00994444 holo_prot_P33448 [mitochondrial outer membrane] + 0.00497222 holo_prot_P35180 [mitochondrial outer membrane] + 0.00994444 holo_prot_P49334 [mitochondrial outer membrane] + 0.00994444 holo_prot_P53507 [mitochondrial outer membrane] + 0.00994444 holo_prot_P80967 [mitochondrial outer membrane] -> 0.84 ADP [mitochondrion] + 0.84 H+ [mitochondrion] + 0.84 phosphate [mitochondrion] + 6.3 PMF [mitochondrion] + prot_presequence [mitochondrion] + holo_prot_P19516 [mitochondrial membrane]. holo_prot_P19516 translocation, encoded by TOM5 [YPR133W-A] and TOM6 [YOR045W] and TOM7 [YNL070W] and TOM20 [YGR082W] and TOM22 [YNL131W] and TOM40 [YMR203W] and TOM70 [YNL121C] and TIM17 [YJL143W] and TIM21 [YGR033C] and TIM23 [YNR017W] and TIM50 [YPL063W] and TIM44 [YIL022W] and PAM16 [YJL104W] and PAM18 [YLR008C] and SSC1 [YJR045C] and MGE1 [YOR232W] and OXA1 [YER154W] and MAS1 [YLR163C] and MAS2 [YHR024C] and ICP55 [YER078C] and COX11 [YPL132W].
- 39.12 ATP [mitochondrion] + 39.12 H2O [mitochondrion] + 4.5 PMF [mitochondrial intermembrane space] + holo_prot_P20967 [cytoplasm] + 0.0047081 holo_prot_P40051 [mitochondrion] + 0.0047081 holo_prot_P10507 [mitochondrion] + 0.0047081 holo_prot_P11914 [mitochondrion] + 0.0119136 holo_prot_P0CS90 [mitochondrion] + 0.0238272 holo_prot_P38523 [mitochondrion] + 0.0119136 holo_prot_P42949 [mitochondrion] + 0.0119136 holo_prot_Q01852 [mitochondrion] + 0.0119136 holo_prot_Q07914 [mitochondrion] + 0.0119136 holo_prot_P32897 [mitochondrial membrane] + 0.0119136 holo_prot_P39515 [mitochondrial membrane] + 0.0119136 holo_prot_P53220 [mitochondrial membrane] + 0.0119136 holo_prot_Q02776 [mitochondrial membrane] + 0.00497222 holo_prot_P07213 [mitochondrial outer membrane] + 0.00994444 holo_prot_P23644 [mitochondrial outer membrane] + 0.00994444 holo_prot_P33448 [mitochondrial outer membrane] + 0.00497222 holo_prot_P35180 [mitochondrial outer membrane] + 0.00994444 holo_prot_P49334 [mitochondrial outer membrane] + 0.00994444 holo_prot_P53507 [mitochondrial outer membrane] + 0.00994444 holo_prot_P80967 [mitochondrial outer membrane] -> 39.12 ADP [mitochondrion] + 39.12 H+ [mitochondrion] + 39.12 phosphate [mitochondrion] + 4.5 PMF [mitochondrion] + prot_presequence [mitochondrion] + holo_prot_P20967 [mitochondrion]. holo_prot_P20967 translocation, encoded by TOM5 [YPR133W-A] and TOM6 [YOR045W] and TOM7 [YNL070W] and TOM20 [YGR082W] and TOM22 [YNL131W] and TOM40 [YMR203W] and TOM70 [YNL121C] and TIM17 [YJL143W] and TIM21 [YGR033C] and TIM23 [YNR017W] and TIM50 [YPL063W] and TIM44 [YIL022W] and PAM16 [YJL104W] and PAM18 [YLR008C] and SSC1 [YJR045C] and MGE1 [YOR232W] and MAS1 [YLR163C] and MAS2 [YHR024C] and ICP55 [YER078C] and KGD1 [YIL125W].
- 1.52 ATP [mitochondrion] + 1.52 H2O [mitochondrion] + 3.6 PMF [mitochondrial intermembrane space] + holo_prot_P21306 [cytoplasm] + 0.0047081 holo_prot_P10507 [mitochondrion] + 0.0047081 holo_prot_P11914 [mitochondrion] + 0.0119136 holo_prot_P0CS90 [mitochondrion] + 0.0238272 holo_prot_P38523 [mitochondrion] + 0.0119136 holo_prot_P42949 [mitochondrion] + 0.0119136 holo_prot_Q01852 [mitochondrion] + 0.0119136 holo_prot_Q07914 [mitochondrion] + 0.0119136 holo_prot_P32897 [mitochondrial membrane] + 0.0119136 holo_prot_P39515 [mitochondrial membrane] + 0.0119136 holo_prot_P53220 [mitochondrial membrane] + 0.0119136 holo_prot_Q02776 [mitochondrial membrane] + 0.00497222 holo_prot_P07213 [mitochondrial outer membrane] + 0.00994444 holo_prot_P23644 [mitochondrial outer membrane] + 0.00994444 holo_prot_P33448 [mitochondrial outer membrane] + 0.00497222 holo_prot_P35180 [mitochondrial outer membrane] + 0.00994444 holo_prot_P49334 [mitochondrial outer membrane] + 0.00994444 holo_prot_P53507 [mitochondrial outer membrane] + 0.00994444 holo_prot_P80967 [mitochondrial outer membrane] -> 1.52 ADP [mitochondrion] + 1.52 H+ [mitochondrion] + 1.52 phosphate [mitochondrion] + 3.6 PMF [mitochondrion] + prot_presequence [mitochondrion] + holo_prot_P21306 [mitochondrial membrane]. holo_prot_P21306 translocation, encoded by TOM5 [YPR133W-A] and TOM6 [YOR045W] and TOM7 [YNL070W] and TOM20 [YGR082W] and TOM22 [YNL131W] and TOM40 [YMR203W] and TOM70 [YNL121C] and TIM17 [YJL143W] and TIM21 [YGR033C] and TIM23 [YNR017W] and TIM50 [YPL063W] and TIM44 [YIL022W] and PAM16 [YJL104W] and PAM18 [YLR008C] and SSC1 [YJR045C] and MGE1 [YOR232W] and MAS1 [YLR163C] and MAS2 [YHR024C] and ATP15 [YPL271W].
- 19.04 ATP [mitochondrion] + 19.04 H2O [mitochondrion] + 7.2 PMF [mitochondrial intermembrane space] + holo_prot_P21375 [cytoplasm] + 0.0047081 holo_prot_P40051 [mitochondrion] + 0.0047081 holo_prot_P10507 [mitochondrion] + 0.0047081 holo_prot_P11914 [mitochondrion] + 0.0119136 holo_prot_P0CS90 [mitochondrion] + 0.0238272 holo_prot_P38523 [mitochondrion] + 0.0119136 holo_prot_P42949 [mitochondrion] + 0.0119136 holo_prot_Q01852 [mitochondrion] + 0.0119136 holo_prot_Q07914 [mitochondrion] + 0.0119136 holo_prot_P32897 [mitochondrial membrane] + 0.0119136 holo_prot_P39515 [mitochondrial membrane] + 0.0119136 holo_prot_P53220 [mitochondrial membrane] + 0.0119136 holo_prot_Q02776 [mitochondrial membrane] + 0.00497222 holo_prot_P07213 [mitochondrial outer membrane] + 0.00994444 holo_prot_P23644 [mitochondrial outer membrane] + 0.00994444 holo_prot_P33448 [mitochondrial outer membrane] + 0.00497222 holo_prot_P35180 [mitochondrial outer membrane] + 0.00994444 holo_prot_P49334 [mitochondrial outer membrane] + 0.00994444 holo_prot_P53507 [mitochondrial outer membrane] + 0.00994444 holo_prot_P80967 [mitochondrial outer membrane] -> 19.04 ADP [mitochondrion] + 19.04 H+ [mitochondrion] + 19.04 phosphate [mitochondrion] + 7.2 PMF [mitochondrion] + prot_presequence [mitochondrion] + holo_prot_P21375 [mitochondrion]. holo_prot_P21375 translocation, encoded by TOM5 [YPR133W-A] and TOM6 [YOR045W] and TOM7 [YNL070W] and TOM20 [YGR082W] and TOM22 [YNL131W] and TOM40 [YMR203W] and TOM70 [YNL121C] and TIM17 [YJL143W] and TIM21 [YGR033C] and TIM23 [YNR017W] and TIM50 [YPL063W] and TIM44 [YIL022W] and PAM16 [YJL104W] and PAM18 [YLR008C] and SSC1 [YJR045C] and MGE1 [YOR232W] and MAS1 [YLR163C] and MAS2 [YHR024C] and ICP55 [YER078C] and OSM1 [YJR051W].
- fumarate + H+ + NADH + 4.2215e-07 holo_prot_P21375 -> NAD + succinate in the mitochondrion. succinate:NAD+ oxidoreductase (No1), encoded by OSM1 [YJR051W].
- 12.52 ATP [mitochondrion] + 12.52 H2O [mitochondrion] + 4.5 PMF [mitochondrial intermembrane space] + holo_prot_P21592 [cytoplasm] + 0.0047081 holo_prot_P10507 [mitochondrion] + 0.0047081 holo_prot_P11914 [mitochondrion] + 0.00994444 holo_prot_P39952 [mitochondrial membrane] + 0.0119136 holo_prot_P32897 [mitochondrial membrane] + 0.0119136 holo_prot_P39515 [mitochondrial membrane] + 0.0119136 holo_prot_P53220 [mitochondrial membrane] + 0.0119136 holo_prot_Q02776 [mitochondrial membrane] + 0.00497222 holo_prot_P07213 [mitochondrial outer membrane] + 0.00994444 holo_prot_P23644 [mitochondrial outer membrane] + 0.00994444 holo_prot_P33448 [mitochondrial outer membrane] + 0.00497222 holo_prot_P35180 [mitochondrial outer membrane] + 0.00994444 holo_prot_P49334 [mitochondrial outer membrane] + 0.00994444 holo_prot_P53507 [mitochondrial outer membrane] + 0.00994444 holo_prot_P80967 [mitochondrial outer membrane] -> 12.52 ADP [mitochondrion] + 12.52 H+ [mitochondrion] + 12.52 phosphate [mitochondrion] + 4.5 PMF [mitochondrion] + prot_presequence [mitochondrion] + holo_prot_P21592 [mitochondrial membrane]. holo_prot_P21592 translocation, encoded by TOM5 [YPR133W-A] and TOM6 [YOR045W] and TOM7 [YNL070W] and TOM20 [YGR082W] and TOM22 [YNL131W] and TOM40 [YMR203W] and TOM70 [YNL121C] and TIM17 [YJL143W] and TIM21 [YGR033C] and TIM23 [YNR017W] and TIM50 [YPL063W] and TIM44 [YIL022W] and PAM16 [YJL104W] and PAM18 [YLR008C] and SSC1 [YJR045C] and MGE1 [YOR232W] and OXA1 [YER154W] and MAS1 [YLR163C] and MAS2 [YHR024C] and COX10 [YPL172C].
- 9.32 ATP [mitochondrion] + 9.32 H2O [mitochondrion] + 11.7 PMF [mitochondrial intermembrane space] + apo_prot_P21801 [cytoplasm] + 0.0047081 holo_prot_P10507 [mitochondrion] + 0.0047081 holo_prot_P11914 [mitochondrion] + 0.0119136 holo_prot_P0CS90 [mitochondrion] + 0.0238272 holo_prot_P38523 [mitochondrion] + 0.0119136 holo_prot_P42949 [mitochondrion] + 0.0119136 holo_prot_Q01852 [mitochondrion] + 0.0119136 holo_prot_Q07914 [mitochondrion] + 0.0119136 holo_prot_P32897 [mitochondrial membrane] + 0.0119136 holo_prot_P39515 [mitochondrial membrane] + 0.0119136 holo_prot_P53220 [mitochondrial membrane] + 0.0119136 holo_prot_Q02776 [mitochondrial membrane] + 0.00497222 holo_prot_P07213 [mitochondrial outer membrane] + 0.00994444 holo_prot_P23644 [mitochondrial outer membrane] + 0.00994444 holo_prot_P33448 [mitochondrial outer membrane] + 0.00497222 holo_prot_P35180 [mitochondrial outer membrane] + 0.00994444 holo_prot_P49334 [mitochondrial outer membrane] + 0.00994444 holo_prot_P53507 [mitochondrial outer membrane] + 0.00994444 holo_prot_P80967 [mitochondrial outer membrane] -> 9.32 ADP [mitochondrion] + 9.32 H+ [mitochondrion] + 9.32 phosphate [mitochondrion] + 11.7 PMF [mitochondrion] + apo_prot_P21801 [mitochondrial membrane] + prot_presequence [mitochondrion]. apo_prot_P21801 translocation, encoded by TOM5 [YPR133W-A] and TOM6 [YOR045W] and TOM7 [YNL070W] and TOM20 [YGR082W] and TOM22 [YNL131W] and TOM40 [YMR203W] and TOM70 [YNL121C] and TIM17 [YJL143W] and TIM21 [YGR033C] and TIM23 [YNR017W] and TIM50 [YPL063W] and TIM44 [YIL022W] and PAM16 [YJL104W] and PAM18 [YLR008C] and SSC1 [YJR045C] and MGE1 [YOR232W] and MAS1 [YLR163C] and MAS2 [YHR024C] and SDH2 [YLL041C].
- 0.00064386 holo_prot_P40556 [mitochondrial membrane] + pmet_r_1230 [mitochondrion] -> dAMP [cytoplasm] + NAD [mitochondrion] + 0.9 PMF [mitochondrion]. NAD transport (No2), encoded by YIA6 [YIL006W].
- 0.00064386 holo_prot_P40556 [mitochondrial membrane] + pmet_r_1231 [mitochondrion] -> AMP [cytoplasm] + NAD [mitochondrion] + 0.9 PMF [mitochondrion]. NAD transport (No2), encoded by YIA6 [YIL006W].
- 0.00064386 holo_prot_P40556 [mitochondrial membrane] + pmet_r_1232 [mitochondrion] -> dGMP [cytoplasm] + NAD [mitochondrion] + 0.9 PMF [mitochondrion]. NAD transport (No2), encoded by YIA6 [YIL006W].
- holo_prot_P53157 [cytoplasm] + 0.0228223 holo prot O74700 [mitochondrial intermembrane space] + 0.0228223 holo prot P32830 [mitochondrial intermembrane space] + 0.0228223 holo_prot_P47045 [mitochondrial membrane] + 0.0228223 holo prot P87108 [mitochondrial intermembrane space] + 0.0228223 holo_prot_Q08749 [mitochondrial membrane] + 0.0228223 holo_prot_Q12328 [mitochondrial membrane] + 0.00497222 holo_prot_P07213 [mitochondrial outer membrane] + 0.00994444 holo_prot_P23644 [mitochondrial outer membrane] + 0.00994444 holo_prot_P33448 [mitochondrial outer membrane] + 0.00497222 holo_prot_P35180 [mitochondrial outer membrane] + 0.00994444 holo_prot_P49334 [mitochondrial outer membrane] + 0.00994444 holo_prot_P53507 [mitochondrial outer membrane] + 0.00994444 holo_prot_P80967 [mitochondrial outer membrane] -> holo_prot_P53157 [mitochondrial membrane]. holo_prot_P53157 translocation, encoded by TIM22 [YDL217C] and TIM54 [YJL054W] and TIM18 [YOR297C] and TIM12 [YBR091C] and TIM9 [YEL020W-A] and TIM10 [YHR005C-A].
- holo_prot_P53257 [cytoplasm] + 0.0228223 holo prot O74700 [mitochondrial intermembrane space] + 0.0228223 holo prot P32830 [mitochondrial intermembrane space] + 0.0228223 holo_prot_P47045 [mitochondrial membrane] + 0.0228223 holo prot P87108 [mitochondrial intermembrane space] + 0.0228223 holo_prot_Q08749 [mitochondrial membrane] + 0.0228223 holo_prot_Q12328 [mitochondrial membrane] + 0.00497222 holo_prot_P07213 [mitochondrial outer membrane] + 0.00994444 holo_prot_P23644 [mitochondrial outer membrane] + 0.00994444 holo_prot_P33448 [mitochondrial outer membrane] + 0.00497222 holo_prot_P35180 [mitochondrial outer membrane] + 0.00994444 holo_prot_P49334 [mitochondrial outer membrane] + 0.00994444 holo_prot_P53507 [mitochondrial outer membrane] + 0.00994444 holo_prot_P80967 [mitochondrial outer membrane] -> holo_prot_P53257 [mitochondrial membrane]. holo_prot_P53257 translocation, encoded by TIM22 [YDL217C] and TIM54 [YJL054W] and TIM18 [YOR297C] and TIM12 [YBR091C] and TIM9 [YEL020W-A] and TIM10 [YHR005C-A].
- TDP [cytoplasm] + 0.012482 holo_prot_P53257 [mitochondrial membrane] -> TDP [mitochondrion]. thiamine diphosphate transport (No1), encoded by TPC1 [YGR096W].
- holo_prot_P53311 [cytoplasm] + 0.0228223 holo prot O74700 [mitochondrial intermembrane space] + 0.0228223 holo prot P32830 [mitochondrial intermembrane space] + 0.0228223 holo_prot_P47045 [mitochondrial membrane] + 0.0228223 holo prot P87108 [mitochondrial intermembrane space] + 0.0228223 holo_prot_Q08749 [mitochondrial membrane] + 0.0228223 holo_prot_Q12328 [mitochondrial membrane] + 0.00497222 holo_prot_P07213 [mitochondrial outer membrane] + 0.00994444 holo_prot_P23644 [mitochondrial outer membrane] + 0.00994444 holo_prot_P33448 [mitochondrial outer membrane] + 0.00497222 holo_prot_P35180 [mitochondrial outer membrane] + 0.00994444 holo_prot_P49334 [mitochondrial outer membrane] + 0.00994444 holo_prot_P53507 [mitochondrial outer membrane] + 0.00994444 holo_prot_P80967 [mitochondrial outer membrane] -> holo_prot_P53311 [mitochondrial membrane]. holo_prot_P53311 translocation, encoded by TIM22 [YDL217C] and TIM54 [YJL054W] and TIM18 [YOR297C] and TIM12 [YBR091C] and TIM9 [YEL020W-A] and TIM10 [YHR005C-A].
- holo_prot_Q03028 [cytoplasm] + 0.0228223 holo prot O74700 [mitochondrial intermembrane space] + 0.0228223 holo prot P32830 [mitochondrial intermembrane space] + 0.0228223 holo_prot_P47045 [mitochondrial membrane] + 0.0228223 holo prot P87108 [mitochondrial intermembrane space] + 0.0228223 holo_prot_Q08749 [mitochondrial membrane] + 0.0228223 holo_prot_Q12328 [mitochondrial membrane] + 0.00497222 holo_prot_P07213 [mitochondrial outer membrane] + 0.00994444 holo_prot_P23644 [mitochondrial outer membrane] + 0.00994444 holo_prot_P33448 [mitochondrial outer membrane] + 0.00497222 holo_prot_P35180 [mitochondrial outer membrane] + 0.00994444 holo_prot_P49334 [mitochondrial outer membrane] + 0.00994444 holo_prot_P53507 [mitochondrial outer membrane] + 0.00994444 holo_prot_P80967 [mitochondrial outer membrane] -> holo_prot_Q03028 [mitochondrial membrane]. holo_prot_Q03028 translocation, encoded by TIM22 [YDL217C] and TIM54 [YJL054W] and TIM18 [YOR297C] and TIM12 [YBR091C] and TIM9 [YEL020W-A] and TIM10 [YHR005C-A].
- 3.9179e-06 holo_prot_Q03028 [mitochondrial membrane] + pmet_r_2132 [cytoplasm] -> (S)-malate [mitochondrion] + 2-oxoglutarate [cytoplasm]. oxoglutarate/malate exchange (No2), encoded by ODC1 [YPL134C].
- 3.9179e-06 holo_prot_Q03028 [mitochondrial membrane] + pmet_r_1099_REV [cytoplasm] -> 2-oxoadipic acid [mitochondrion] + 2-oxoglutarate [cytoplasm]. 2-oxoadipate and 2-oxoglutarate transport (reversible) (No2), encoded by ODC1 [YPL134C].
- holo_prot_Q04013 [cytoplasm] + 0.0228223 holo prot O74700 [mitochondrial intermembrane space] + 0.0228223 holo prot P32830 [mitochondrial intermembrane space] + 0.0228223 holo_prot_P47045 [mitochondrial membrane] + 0.0228223 holo prot P87108 [mitochondrial intermembrane space] + 0.0228223 holo_prot_Q08749 [mitochondrial membrane] + 0.0228223 holo_prot_Q12328 [mitochondrial membrane] + 0.00497222 holo_prot_P07213 [mitochondrial outer membrane] + 0.00994444 holo_prot_P23644 [mitochondrial outer membrane] + 0.00994444 holo_prot_P33448 [mitochondrial outer membrane] + 0.00497222 holo_prot_P35180 [mitochondrial outer membrane] + 0.00994444 holo_prot_P49334 [mitochondrial outer membrane] + 0.00994444 holo_prot_P53507 [mitochondrial outer membrane] + 0.00994444 holo_prot_P80967 [mitochondrial outer membrane] -> holo_prot_Q04013 [mitochondrial membrane]. holo_prot_Q04013 translocation, encoded by TIM22 [YDL217C] and TIM54 [YJL054W] and TIM18 [YOR297C] and TIM12 [YBR091C] and TIM9 [YEL020W-A] and TIM10 [YHR005C-A].
- holo_prot_Q06143 [cytoplasm] + 0.0228223 holo prot O74700 [mitochondrial intermembrane space] + 0.0228223 holo prot P32830 [mitochondrial intermembrane space] + 0.0228223 holo_prot_P47045 [mitochondrial membrane] + 0.0228223 holo prot P87108 [mitochondrial intermembrane space] + 0.0228223 holo_prot_Q08749 [mitochondrial membrane] + 0.0228223 holo_prot_Q12328 [mitochondrial membrane] + 0.00497222 holo_prot_P07213 [mitochondrial outer membrane] + 0.00994444 holo_prot_P23644 [mitochondrial outer membrane] + 0.00994444 holo_prot_P33448 [mitochondrial outer membrane] + 0.00497222 holo_prot_P35180 [mitochondrial outer membrane] + 0.00994444 holo_prot_P49334 [mitochondrial outer membrane] + 0.00994444 holo_prot_P53507 [mitochondrial outer membrane] + 0.00994444 holo_prot_P80967 [mitochondrial outer membrane] -> holo_prot_Q06143 [mitochondrial membrane]. holo_prot_Q06143 translocation, encoded by TIM22 [YDL217C] and TIM54 [YJL054W] and TIM18 [YOR297C] and TIM12 [YBR091C] and TIM9 [YEL020W-A] and TIM10 [YHR005C-A].
- (S)-malate [cytoplasm] + phosphate [mitochondrion] + 0.00016839 holo_prot_Q06143 [mitochondrial membrane] -> (S)-malate [mitochondrion] + phosphate [cytoplasm]. malate transport (No1), encoded by DIC1 [YLR348C].
- 0.00016839 holo_prot_Q06143 [mitochondrial membrane] + pmet_r_3961 [mitochondrion] -> phosphate [mitochondrial membrane]. phosphate transport, mitochondrion-mitochondrial membrane (No3), encoded by DIC1 [YLR348C].
- 0.00016839 holo_prot_Q06143 [mitochondrial membrane] + pmet_r_3961_REV [mitochondrial membrane] -> phosphate [mitochondrion]. phosphate transport, mitochondrion-mitochondrial membrane (reversible) (No3), encoded by DIC1 [YLR348C].
- holo_prot_Q12289 [cytoplasm] + 0.0228223 holo prot O74700 [mitochondrial intermembrane space] + 0.0228223 holo prot P32830 [mitochondrial intermembrane space] + 0.0228223 holo_prot_P47045 [mitochondrial membrane] + 0.0228223 holo prot P87108 [mitochondrial intermembrane space] + 0.0228223 holo_prot_Q08749 [mitochondrial membrane] + 0.0228223 holo_prot_Q12328 [mitochondrial membrane] + 0.00497222 holo_prot_P07213 [mitochondrial outer membrane] + 0.00994444 holo_prot_P23644 [mitochondrial outer membrane] + 0.00994444 holo_prot_P33448 [mitochondrial outer membrane] + 0.00497222 holo_prot_P35180 [mitochondrial outer membrane] + 0.00994444 holo_prot_P49334 [mitochondrial outer membrane] + 0.00994444 holo_prot_P53507 [mitochondrial outer membrane] + 0.00994444 holo_prot_P80967 [mitochondrial outer membrane] -> holo_prot_Q12289 [mitochondrial membrane]. holo_prot_Q12289 translocation, encoded by TIM22 [YDL217C] and TIM54 [YJL054W] and TIM18 [YOR297C] and TIM12 [YBR091C] and TIM9 [YEL020W-A] and TIM10 [YHR005C-A].
- (R)-carnitine [mitochondrion] + O-acetylcarnitine [cytoplasm] + 3.9179e-06 holo_prot_Q12289 [mitochondrial membrane] -> (R)-carnitine [cytoplasm] + O-acetylcarnitine [mitochondrion]. carnithine-acetylcarnithine carrier (No1), encoded by CRC1 [YOR100C].
- (R)-carnitine [cytoplasm] -> (R)-carnitine [peroxisome]. carnitine transport, no gene assigned.
- (R)-carnitine [cytoplasm] + O-acetylcarnitine [peroxisome] -> (R)-carnitine [peroxisome] + O-acetylcarnitine [cytoplasm]. carnitine-acetylcarnitine carrier, no gene assigned.
- O-acetylcarnitine [cytoplasm] + 3.9179e-06 holo_prot_Q12289 [mitochondrial membrane] -> O-acetylcarnitine [mitochondrion]. O-acetylcarnintine transport into mitochondria (No1), encoded by CRC1 [YOR100C].
- (R)-carnitine [cytoplasm] -> (R)-carnitine [extracellular]. L-carnitine transport (reversible), encoded by AGP2 [YBR132C].
- (R)-carnitine [extracellular] -> (R)-carnitine [cytoplasm]. L-carnitine transport, encoded by AGP2 [YBR132C].
- (R)-carnitine + propionyl-CoA -> pmet_r_4648 in the cytoplasm. carnitine O-acetyltransferase (arm), encoded by YAT1 [YAR035W] or YAT2 [YER024W].
- 2.0833e-07 holo_prot_P80235 + pmet_r_4648 -> CoA + O-propionyl-carnitine in the cytoplasm. carnitine O-acetyltransferase (No1), encoded by YAT1 [YAR035W].
- (R)-carnitine [mitochondrion] + O-propionyl-carnitine [cytoplasm] + 3.9179e-06 holo_prot_Q12289 [mitochondrial membrane] -> (R)-carnitine [cytoplasm] + O-propionyl-carnitine [mitochondrion]. carnitine-acetylcarnithine carrier (No1), encoded by CRC1 [YOR100C].
- CoA + O-propionyl-carnitine + 1.0808e-06 holo_prot_P32796 -> (R)-carnitine + propionyl-CoA in the mitochondrion. carnitine O-acetyltransferase (No1), encoded by CAT2 [YML042W].
- (R)-carnitine [mitochondrion] + 3.9179e-06 holo_prot_Q12289 [mitochondrial membrane] -> (R)-carnitine [cytoplasm]. L-carnitine transport (No1), encoded by CRC1 [YOR100C].
- O-propionyl-carnitine [cytoplasm] + 3.9179e-06 holo_prot_Q12289 [mitochondrial membrane] -> O-propionyl-carnitine [mitochondrion]. O-propionylcarnintine transport into mitochondria (No1), encoded by CRC1 [YOR100C].
- 2.0833e-07 holo_prot_P40017 + pmet_r_4648 -> CoA + O-propionyl-carnitine in the cytoplasm. carnitine O-acetyltransferase (No2), encoded by YAT2 [YER024W].
- holo_prot_Q12375 [cytoplasm] + 0.0228223 holo prot O74700 [mitochondrial intermembrane space] + 0.0228223 holo prot P32830 [mitochondrial intermembrane space] + 0.0228223 holo_prot_P47045 [mitochondrial membrane] + 0.0228223 holo prot P87108 [mitochondrial intermembrane space] + 0.0228223 holo_prot_Q08749 [mitochondrial membrane] + 0.0228223 holo_prot_Q12328 [mitochondrial membrane] + 0.00497222 holo_prot_P07213 [mitochondrial outer membrane] + 0.00994444 holo_prot_P23644 [mitochondrial outer membrane] + 0.00994444 holo_prot_P33448 [mitochondrial outer membrane] + 0.00497222 holo_prot_P35180 [mitochondrial outer membrane] + 0.00994444 holo_prot_P49334 [mitochondrial outer membrane] + 0.00994444 holo_prot_P53507 [mitochondrial outer membrane] + 0.00994444 holo_prot_P80967 [mitochondrial outer membrane] -> holo_prot_Q12375 [mitochondrial membrane]. holo_prot_Q12375 translocation, encoded by TIM22 [YDL217C] and TIM54 [YJL054W] and TIM18 [YOR297C] and TIM12 [YBR091C] and TIM9 [YEL020W-A] and TIM10 [YHR005C-A].
- ornithine [mitochondrion] + H+ [mitochondrial intermembrane space] + 0.1 PMF [mitochondrial intermembrane space] + 3.9179e-06 holo_prot_Q12375 [mitochondrial membrane] -> H+ [mitochondrion] + ornithine [cytoplasm] + 0.1 PMF [mitochondrion]. ornithine transport (No1), encoded by ORT1 [YOR130C].
- H+ [cytoplasm] + ornithine [cytoplasm] -> H+ [extracellular] + ornithine [extracellular]. orntithine transport (reversible), encoded by CAN1 [YEL063C] or GAP1 [YKR039W].
- H+ [extracellular] + ornithine [extracellular] -> H+ [cytoplasm] + ornithine [cytoplasm]. orntithine transport, encoded by CAN1 [YEL063C] or GAP1 [YKR039W].
- L-arginine [cytoplasm] + ornithine [mitochondrion] + 3.9179e-06 holo_prot_Q12375 [mitochondrial membrane] -> L-arginine [mitochondrion] + ornithine [cytoplasm]. L-arginine - ornithine transport (No1), encoded by ORT1 [YOR130C].
- L-lysine [cytoplasm] + ornithine [mitochondrion] + 3.9179e-06 holo_prot_Q12375 [mitochondrial membrane] -> L-lysine [mitochondrion] + ornithine [cytoplasm]. L-lysine - ornithine transport (No1), encoded by ORT1 [YOR130C].
- holo_prot_Q12482 [cytoplasm] + 0.0228223 holo prot O74700 [mitochondrial intermembrane space] + 0.0228223 holo prot P32830 [mitochondrial intermembrane space] + 0.0228223 holo_prot_P47045 [mitochondrial membrane] + 0.0228223 holo prot P87108 [mitochondrial intermembrane space] + 0.0228223 holo_prot_Q08749 [mitochondrial membrane] + 0.0228223 holo_prot_Q12328 [mitochondrial membrane] + 0.00497222 holo_prot_P07213 [mitochondrial outer membrane] + 0.00994444 holo_prot_P23644 [mitochondrial outer membrane] + 0.00994444 holo_prot_P33448 [mitochondrial outer membrane] + 0.00497222 holo_prot_P35180 [mitochondrial outer membrane] + 0.00994444 holo_prot_P49334 [mitochondrial outer membrane] + 0.00994444 holo_prot_P53507 [mitochondrial outer membrane] + 0.00994444 holo_prot_P80967 [mitochondrial outer membrane] -> holo_prot_Q12482 [mitochondrial membrane]. holo_prot_Q12482 translocation, encoded by TIM22 [YDL217C] and TIM54 [YJL054W] and TIM18 [YOR297C] and TIM12 [YBR091C] and TIM9 [YEL020W-A] and TIM10 [YHR005C-A].
- 3.9179e-06 holo_prot_Q12482 [mitochondrial membrane] + pmet_r_1194 [cytoplasm] -> H+ [mitochondrion] + L-glutamate [mitochondrion] + 0.1 PMF [mitochondrion]. L-glutamate transport (No1), encoded by AGC1 [YPR021C].
- holo_prot_Q99297 [cytoplasm] + 0.0228223 holo prot O74700 [mitochondrial intermembrane space] + 0.0228223 holo prot P32830 [mitochondrial intermembrane space] + 0.0228223 holo_prot_P47045 [mitochondrial membrane] + 0.0228223 holo prot P87108 [mitochondrial intermembrane space] + 0.0228223 holo_prot_Q08749 [mitochondrial membrane] + 0.0228223 holo_prot_Q12328 [mitochondrial membrane] + 0.00497222 holo_prot_P07213 [mitochondrial outer membrane] + 0.00994444 holo_prot_P23644 [mitochondrial outer membrane] + 0.00994444 holo_prot_P33448 [mitochondrial outer membrane] + 0.00497222 holo_prot_P35180 [mitochondrial outer membrane] + 0.00994444 holo_prot_P49334 [mitochondrial outer membrane] + 0.00994444 holo_prot_P53507 [mitochondrial outer membrane] + 0.00994444 holo_prot_P80967 [mitochondrial outer membrane] -> holo_prot_Q99297 [mitochondrial membrane]. holo_prot_Q99297 translocation, encoded by TIM22 [YDL217C] and TIM54 [YJL054W] and TIM18 [YOR297C] and TIM12 [YBR091C] and TIM9 [YEL020W-A] and TIM10 [YHR005C-A].
- holo_prot_P39952 [cytoplasm] + 0.0228223 holo prot O74700 [mitochondrial intermembrane space] + 0.0228223 holo prot P32830 [mitochondrial intermembrane space] + 0.0228223 holo_prot_P47045 [mitochondrial membrane] + 0.0228223 holo prot P87108 [mitochondrial intermembrane space] + 0.0228223 holo_prot_Q08749 [mitochondrial membrane] + 0.0228223 holo_prot_Q12328 [mitochondrial membrane] + 0.00497222 holo_prot_P07213 [mitochondrial outer membrane] + 0.00994444 holo_prot_P23644 [mitochondrial outer membrane] + 0.00994444 holo_prot_P33448 [mitochondrial outer membrane] + 0.00497222 holo_prot_P35180 [mitochondrial outer membrane] + 0.00994444 holo_prot_P49334 [mitochondrial outer membrane] + 0.00994444 holo_prot_P53507 [mitochondrial outer membrane] + 0.00994444 holo_prot_P80967 [mitochondrial outer membrane] -> holo_prot_P39952 [mitochondrial membrane]. holo_prot_P39952 translocation, encoded by TIM22 [YDL217C] and TIM54 [YJL054W] and TIM18 [YOR297C] and TIM12 [YBR091C] and TIM9 [YEL020W-A] and TIM10 [YHR005C-A].
- apo_prot_P00163 [mitochondrion] + 0.00994444 holo_prot_P39952 [mitochondrial membrane] + 0.00497222 holo_prot_P07213 [mitochondrial outer membrane] + 0.00994444 holo_prot_P23644 [mitochondrial outer membrane] + 0.00994444 holo_prot_P33448 [mitochondrial outer membrane] + 0.00497222 holo_prot_P35180 [mitochondrial outer membrane] + 0.00994444 holo_prot_P49334 [mitochondrial outer membrane] + 0.00994444 holo_prot_P53507 [mitochondrial outer membrane] + 0.00994444 holo_prot_P80967 [mitochondrial outer membrane] -> apo_prot_P00163 [mitochondrial membrane]. apo_prot_P00163 translocation, encoded by OXA1 [YER154W].
- ferroheme b [mitochondrion] + apo_prot_P00163 [mitochondrial membrane] -> holo_prot_P00163 [mitochondrial membrane]. prot_P00163_modification_mm, no gene assigned.
- apo_prot_P00401 [mitochondrion] + 0.00994444 holo_prot_P39952 [mitochondrial membrane] + 0.00497222 holo_prot_P07213 [mitochondrial outer membrane] + 0.00994444 holo_prot_P23644 [mitochondrial outer membrane] + 0.00994444 holo_prot_P33448 [mitochondrial outer membrane] + 0.00497222 holo_prot_P35180 [mitochondrial outer membrane] + 0.00994444 holo_prot_P49334 [mitochondrial outer membrane] + 0.00994444 holo_prot_P53507 [mitochondrial outer membrane] + 0.00994444 holo_prot_P80967 [mitochondrial outer membrane] -> apo_prot_P00401 [mitochondrial membrane]. apo_prot_P00401 translocation, encoded by OXA1 [YER154W].
- holo_prot_P00410 [mitochondrion] + 0.00994444 holo_prot_P39952 [mitochondrial membrane] + 0.00497222 holo_prot_P07213 [mitochondrial outer membrane] + 0.00994444 holo_prot_P23644 [mitochondrial outer membrane] + 0.00994444 holo_prot_P33448 [mitochondrial outer membrane] + 0.00497222 holo_prot_P35180 [mitochondrial outer membrane] + 0.00994444 holo_prot_P49334 [mitochondrial outer membrane] + 0.00994444 holo_prot_P53507 [mitochondrial outer membrane] + 0.00994444 holo_prot_P80967 [mitochondrial outer membrane] -> holo_prot_P00410 [mitochondrial membrane]. holo_prot_P00410 translocation, encoded by OXA1 [YER154W].
- holo_prot_P00420 [mitochondrion] + 0.00994444 holo_prot_P39952 [mitochondrial membrane] + 0.00497222 holo_prot_P07213 [mitochondrial outer membrane] + 0.00994444 holo_prot_P23644 [mitochondrial outer membrane] + 0.00994444 holo_prot_P33448 [mitochondrial outer membrane] + 0.00497222 holo_prot_P35180 [mitochondrial outer membrane] + 0.00994444 holo_prot_P49334 [mitochondrial outer membrane] + 0.00994444 holo_prot_P53507 [mitochondrial outer membrane] + 0.00994444 holo_prot_P80967 [mitochondrial outer membrane] -> holo_prot_P00420 [mitochondrial membrane]. holo_prot_P00420 translocation, encoded by OXA1 [YER154W].
- holo_prot_P00854 [mitochondrion] + 0.00994444 holo_prot_P39952 [mitochondrial membrane] + 0.00497222 holo_prot_P07213 [mitochondrial outer membrane] + 0.00994444 holo_prot_P23644 [mitochondrial outer membrane] + 0.00994444 holo_prot_P33448 [mitochondrial outer membrane] + 0.00497222 holo_prot_P35180 [mitochondrial outer membrane] + 0.00994444 holo_prot_P49334 [mitochondrial outer membrane] + 0.00994444 holo_prot_P53507 [mitochondrial outer membrane] + 0.00994444 holo_prot_P80967 [mitochondrial outer membrane] -> holo_prot_P00854 [mitochondrial membrane]. holo_prot_P00854 translocation, encoded by OXA1 [YER154W].
- holo_prot_P00856 [mitochondrion] + 0.00994444 holo_prot_P39952 [mitochondrial membrane] + 0.00497222 holo_prot_P07213 [mitochondrial outer membrane] + 0.00994444 holo_prot_P23644 [mitochondrial outer membrane] + 0.00994444 holo_prot_P33448 [mitochondrial outer membrane] + 0.00497222 holo_prot_P35180 [mitochondrial outer membrane] + 0.00994444 holo_prot_P49334 [mitochondrial outer membrane] + 0.00994444 holo_prot_P53507 [mitochondrial outer membrane] + 0.00994444 holo_prot_P80967 [mitochondrial outer membrane] -> holo_prot_P00856 [mitochondrial membrane]. holo_prot_P00856 translocation, encoded by OXA1 [YER154W].
- 0.92 ATP [mitochondrion] + 0.92 H2O [mitochondrion] + 2.7 PMF [mitochondrial intermembrane space] + holo_prot_P32191 [cytoplasm] + 0.0047081 holo_prot_P10507 [mitochondrion] + 0.0047081 holo_prot_P11914 [mitochondrion] + 0.00994444 holo_prot_P39952 [mitochondrial membrane] + 0.0119136 holo_prot_P32897 [mitochondrial membrane] + 0.0119136 holo_prot_P39515 [mitochondrial membrane] + 0.0119136 holo_prot_P53220 [mitochondrial membrane] + 0.0119136 holo_prot_Q02776 [mitochondrial membrane] + 0.00497222 holo_prot_P07213 [mitochondrial outer membrane] + 0.00994444 holo_prot_P23644 [mitochondrial outer membrane] + 0.00994444 holo_prot_P33448 [mitochondrial outer membrane] + 0.00497222 holo_prot_P35180 [mitochondrial outer membrane] + 0.00994444 holo_prot_P49334 [mitochondrial outer membrane] + 0.00994444 holo_prot_P53507 [mitochondrial outer membrane] + 0.00994444 holo_prot_P80967 [mitochondrial outer membrane] -> 0.92 ADP [mitochondrion] + 0.92 H+ [mitochondrion] + 0.92 phosphate [mitochondrion] + 2.7 PMF [mitochondrion] + prot_presequence [mitochondrion] + holo_prot_P32191 [mitochondrial membrane]. holo_prot_P32191 translocation, encoded by TOM5 [YPR133W-A] and TOM6 [YOR045W] and TOM7 [YNL070W] and TOM20 [YGR082W] and TOM22 [YNL131W] and TOM40 [YMR203W] and TOM70 [YNL121C] and TIM17 [YJL143W] and TIM21 [YGR033C] and TIM23 [YNR017W] and TIM50 [YPL063W] and TIM44 [YIL022W] and PAM16 [YJL104W] and PAM18 [YLR008C] and SSC1 [YJR045C] and MGE1 [YOR232W] and OXA1 [YER154W] and MAS1 [YLR163C] and MAS2 [YHR024C] and GUT2 [YIL155C].
- 1.96 ATP [mitochondrion] + 1.96 H2O [mitochondrion] + 3.6 PMF [mitochondrial intermembrane space] + holo_prot_P32340 [cytoplasm] + 0.0047081 holo_prot_P10507 [mitochondrion] + 0.0047081 holo_prot_P11914 [mitochondrion] + 0.00994444 holo_prot_P39952 [mitochondrial membrane] + 0.0119136 holo_prot_P32897 [mitochondrial membrane] + 0.0119136 holo_prot_P39515 [mitochondrial membrane] + 0.0119136 holo_prot_P53220 [mitochondrial membrane] + 0.0119136 holo_prot_Q02776 [mitochondrial membrane] + 0.00497222 holo_prot_P07213 [mitochondrial outer membrane] + 0.00994444 holo_prot_P23644 [mitochondrial outer membrane] + 0.00994444 holo_prot_P33448 [mitochondrial outer membrane] + 0.00497222 holo_prot_P35180 [mitochondrial outer membrane] + 0.00994444 holo_prot_P49334 [mitochondrial outer membrane] + 0.00994444 holo_prot_P53507 [mitochondrial outer membrane] + 0.00994444 holo_prot_P80967 [mitochondrial outer membrane] -> 1.96 ADP [mitochondrion] + 1.96 H+ [mitochondrion] + 1.96 phosphate [mitochondrion] + 3.6 PMF [mitochondrion] + prot_presequence [mitochondrion] + holo_prot_P32340 [mitochondrial membrane]. holo_prot_P32340 translocation, encoded by TOM5 [YPR133W-A] and TOM6 [YOR045W] and TOM7 [YNL070W] and TOM20 [YGR082W] and TOM22 [YNL131W] and TOM40 [YMR203W] and TOM70 [YNL121C] and TIM17 [YJL143W] and TIM21 [YGR033C] and TIM23 [YNR017W] and TIM50 [YPL063W] and TIM44 [YIL022W] and PAM16 [YJL104W] and PAM18 [YLR008C] and SSC1 [YJR045C] and MGE1 [YOR232W] and OXA1 [YER154W] and MAS1 [YLR163C] and MAS2 [YHR024C] and NDI1 [YML120C].
- H+ [mitochondrion] + NADH [mitochondrion] + ubiquinone-6 [mitochondrial membrane] + 5.5556e-07 holo_prot_P32340 [mitochondrial membrane] -> NAD [mitochondrion] + ubiquinol-6 [mitochondrial membrane]. NADH:ubiquinone oxidoreductase (No1), encoded by NDI1 [YML120C].
- 11.24 ATP [mitochondrion] + 11.24 H2O [mitochondrion] + 6.3 PMF [mitochondrial intermembrane space] + holo_prot_P32378 [cytoplasm] + 0.0047081 holo_prot_P10507 [mitochondrion] + 0.0047081 holo_prot_P11914 [mitochondrion] + 0.00994444 holo_prot_P39952 [mitochondrial membrane] + 0.0119136 holo_prot_P32897 [mitochondrial membrane] + 0.0119136 holo_prot_P39515 [mitochondrial membrane] + 0.0119136 holo_prot_P53220 [mitochondrial membrane] + 0.0119136 holo_prot_Q02776 [mitochondrial membrane] + 0.00497222 holo_prot_P07213 [mitochondrial outer membrane] + 0.00994444 holo_prot_P23644 [mitochondrial outer membrane] + 0.00994444 holo_prot_P33448 [mitochondrial outer membrane] + 0.00497222 holo_prot_P35180 [mitochondrial outer membrane] + 0.00994444 holo_prot_P49334 [mitochondrial outer membrane] + 0.00994444 holo_prot_P53507 [mitochondrial outer membrane] + 0.00994444 holo_prot_P80967 [mitochondrial outer membrane] -> 11.24 ADP [mitochondrion] + 11.24 H+ [mitochondrion] + 11.24 phosphate [mitochondrion] + 6.3 PMF [mitochondrion] + prot_presequence [mitochondrion] + holo_prot_P32378 [mitochondrial membrane]. holo_prot_P32378 translocation, encoded by TOM5 [YPR133W-A] and TOM6 [YOR045W] and TOM7 [YNL070W] and TOM20 [YGR082W] and TOM22 [YNL131W] and TOM40 [YMR203W] and TOM70 [YNL121C] and TIM17 [YJL143W] and TIM21 [YGR033C] and TIM23 [YNR017W] and TIM50 [YPL063W] and TIM44 [YIL022W] and PAM16 [YJL104W] and PAM18 [YLR008C] and SSC1 [YJR045C] and MGE1 [YOR232W] and OXA1 [YER154W] and MAS1 [YLR163C] and MAS2 [YHR024C] and COQ2 [YNR041C].